MapMan bin: Amino acid metabolism > degradation > lysine > D-2-hydroxyglutarate synthase
Species: Lotus japonicus
Database: MapMan bin assignment (PLAZA 5.0)
Identifier: 4.2.4.3
Parent bin: Amino acid metabolism > degradation > lysine

Genes assigned to this bin (1):
- Lj2g0000105
